Base excision repair - Rhodococcus globerulus
KEGG pathway rgo03410
Organism: Rhodococcus globerulus (Prokaryotes > Bacteria > Actinomycetota > Rhodococcus)
Projected from a reference pathway through KEGG orthologs, so not all of it need apply to this organism.
Class: Genetic Information Processing > Replication and repair

Genes:
* nth (KYT97_22025): endonuclease III [K10773; EC 3.2.2.-, 4.2.99.18]
* KYT97_00050: uracil-DNA glycosylase [K03648; EC 3.2.2.27]
* KYT97_22765: A/G-specific adenine glycosylase [K03575; EC 3.2.2.31]
* KYT97_05070: DNA-3-methyladenine glycosylase [K03652; EC 3.2.2.21]
* mutM (KYT97_00110): bifunctional DNA-formamidopyrimidine glycosylase/DNA-(apurinic or apyrimidinic site) lyase [K10563; EC 3.2.2.23, 4.2.99.18]
* KYT97_29450: Fpg/Nei family DNA glycosylase [K10563; EC 3.2.2.23, 4.2.99.18]
* KYT97_08065: Fpg/Nei family DNA glycosylase [K05522; EC 3.2.2.-, 4.2.99.18]
* KYT97_26220: Fpg/Nei family DNA glycosylase [K05522; EC 3.2.2.-, 4.2.99.18]
* KYT97_16535: 3-methyladenine DNA glycosylase 2 [K01247; EC 3.2.2.21]
* KYT97_27950: DNA-3-methyladenine glycosylase I [K01246; EC 3.2.2.20]
* KYT97_28205: mismatch-specific DNA-glycosylase [K03649; EC 3.2.2.28]
* KYT97_02160: hypothetical protein [K21929; EC 3.2.2.27]
* xth (KYT97_08655): exodeoxyribonuclease III [K01142; EC 3.1.11.2]
* xth (KYT97_11145): exodeoxyribonuclease III [K01142; EC 3.1.11.2]
* polA (KYT97_05425): DNA polymerase I [K02335; EC 2.7.7.7]
* ligA (KYT97_06965): NAD-dependent DNA ligase LigA [K01972; EC 6.5.1.2]
